# Glycerophospholipid metabolism - Streptomyces peucetius subsp. caesius
KEGG pathway speu00564
Organism: Streptomyces peucetius subsp. caesius (Prokaryotes > Bacteria > Actinomycetota > Streptomyces)
Derived from the reference map by orthology, which does not show that the pathway is active here.
Class: Metabolism > Lipid metabolism

Phosphatidylethanolamine (PE) biosynthesis, PA => PS => PE (module M00093, complete in this genome)
(1) Phosphatidate => CDP-diacylglycerol. CTP + Phosphatidate <=> Diphosphate + CDP-diacylglycerol (R01799, EC 2.7.7.41). Catalysed by phosphatidate cytidylyltransferase: CGZ69_26275.
(2) CDP-diacylglycerol => Phosphatidylserine. CDP-diacylglycerol + L-Serine <=> CMP + Phosphatidylserine (R01800, EC 2.7.8.8). Catalysed by CDP-diacylglycerol---serine O-phosphatidyltransferase: pssA (CGZ69_30550).
(3) Phosphatidylserine => Phosphatidylethanolamine. Phosphatidylserine <=> Phosphatidylethanolamine + CO2 (R02055, EC 4.1.1.65). Catalysed by phosphatidylserine decarboxylase: CGZ69_30555.

Further reactions
  Phosphatidylcholine => Choline phosphate + 1,2-Diacyl-sn-glycerol. Phosphatidylcholine + H2O <=> 1,2-Diacyl-sn-glycerol + Choline phosphate (R01312, EC 3.1.4.3). Catalysed by phospholipase C: CGZ69_25515.
  sn-Glycero-3-phosphocholine => sn-Glycerol 3-phosphate + Choline. sn-Glycero-3-phosphocholine + H2O <=> Choline + sn-Glycerol 3-phosphate (R01030, EC 3.1.4.46). Catalysed by glycerophosphoryl diester phosphodiesterase: CGZ69_04255, CGZ69_05555, CGZ69_06325, CGZ69_08430, CGZ69_17515, CGZ69_26350.
  sn-Glycerol 3-phosphate <=> Glycerone phosphate. sn-Glycerol 3-phosphate + NAD+ <=> Glycerone phosphate + NADH + H+ (R00842, EC 1.1.1.94). Catalysed by glycerol-3-phosphate dehydrogenase (NAD(P)+): CGZ69_25880.
  1-Acyl-sn-glycerol 3-phosphate => Phosphatidate. Phosphatidate + CoA <=> 1-Acyl-sn-glycerol 3-phosphate + Acyl-CoA (R02241, EC 2.3.1.51). Catalysed by 1-acyl-sn-glycerol-3-phosphate acyltransferase: CGZ69_04795, CGZ69_06330, CGZ69_07390, CGZ69_09190.
  Glycerone phosphate => sn-Glycerol 1-phosphate. sn-Glycerol 1-phosphate + NAD+ <=> Glycerone phosphate + NADH + H+ (R05679, EC 1.1.1.261). Catalysed by glycerol-1-phosphate dehydrogenase [NAD(P)+]: CGZ69_31855.
  Glycerone phosphate => sn-Glycerol 1-phosphate. sn-Glycerol 1-phosphate + NADP+ <=> Glycerone phosphate + NADPH + H+ (R05680, EC 1.1.1.261). Catalysed by glycerol-1-phosphate dehydrogenase [NAD(P)+]: CGZ69_31855.
  sn-Glycerol 3-phosphate <=> Glycerone phosphate. sn-Glycerol 3-phosphate + NADP+ <=> Glycerone phosphate + NADPH + H+ (R00844, EC 1.1.1.94). Catalysed by glycerol-3-phosphate dehydrogenase (NAD(P)+): CGZ69_25880.
  sn-Glycerol 3-phosphate <=> Glycerone phosphate. sn-Glycerol 3-phosphate + FAD <=> Glycerone phosphate + FADH2 (R00848, EC 1.1.5.3). Catalysed by glycerol-3-phosphate dehydrogenase: CGZ69_01290, CGZ69_06810, CGZ69_21445, CGZ69_32235, CGZ69_33610.
  Phosphatidylethanolamine => Ethanolamine phosphate + 1,2-Diacyl-sn-glycerol. Phosphatidylethanolamine + H2O <=> 1,2-Diacyl-sn-glycerol + Ethanolamine phosphate (R02052, EC 3.1.4.3). Catalysed by phospholipase C: CGZ69_25515.
  sn-Glycero-3-phosphoethanolamine => Ethanolamine + sn-Glycerol 3-phosphate. sn-Glycero-3-phosphoethanolamine + H2O <=> Ethanolamine + sn-Glycerol 3-phosphate (R01470, EC 3.1.4.46). Catalysed by glycerophosphoryl diester phosphodiesterase: CGZ69_04255, CGZ69_05555, CGZ69_06325, CGZ69_08430, CGZ69_17515, CGZ69_26350.
  CDP-diacylglycerol => Phosphatidylglycerophosphate. CDP-diacylglycerol + sn-Glycerol 3-phosphate <=> CMP + Phosphatidylglycerophosphate (R01801, EC 2.7.8.5). Catalysed by CDP-diacylglycerol---glycerol-3-phosphate 3-phosphatidyltransferase: pgsA (CGZ69_26790).
  Phosphatidylglycerol => 1,2-Diacyl-sn-glycerol + 1,2-Diacyl-sn-glycerol. Phosphatidylglycerol + H2O <=> 1,2-Diacyl-sn-glycerol + sn-Glycerol 3-phosphate (R02027, EC 3.1.4.3). Catalysed by phospholipase C: CGZ69_25515.
  CDP-diacylglycerol + Phosphatidylglycerol => Cardiolipin. Phosphatidylglycerol + CDP-diacylglycerol <=> Cardiolipin + CMP (R02030, EC 2.7.8.41). Catalysed by cardiolipin synthase (CMP-forming): CGZ69_05385.

Modules complete in this genome
  Phosphatidylethanolamine (PE) biosynthesis, PA => PS => PE (M00093)
